# Glycerophospholipid metabolism - Minwuia sp. contig_746
KEGG pathway minw00564
Organism: Minwuia sp. contig_746 (Prokaryotes > Bacteria > Alphaproteobacteria > Minwuia)
Projected from a reference pathway through KEGG orthologs, so not all of it need apply to this organism.
Only part of this genome's gene assignments is listed here.
Class: Metabolism > Lipid metabolism

[Reactions]
* CDP-diacylglycerol => Phosphatidylglycerophosphate. CDP-diacylglycerol + sn-Glycerol 3-phosphate <=> CMP + Phosphatidylglycerophosphate (R01801, EC 2.7.8.5). Catalysed by CDP-diacylglycerol---glycerol-3-phosphate 3-phosphatidyltransferase: pgsA (ACMVY4_03190).
